Lipid metabolism > glycerolipid biosynthesis > diacylglycerol > phosphatidate phosphatase (LPP-epsilon)
Prasinoderma coloniale, MapMan bin assignment (PLAZA 5.0)

Identifier: 5.2.2.4
Parent bin: Lipid metabolism > glycerolipid biosynthesis > diacylglycerol

Genes assigned to this bin (1):
- PRCOL_00003536
